Carbohydrate-active enzymes of one genome, by CAZy family (locus or protein name [GenBank protein]).
Glycoside Hydrolases (GH) in 24 proteins; GlycosylTransferases (GT) in 29 proteins

GH3 (4): KUV82_03355 [QYJ07766.1]; KUV82_03230 [QYJ07746.1]; KUV82_12175 [QYJ06799.1]; KUV82_04740 (NagZ) [QYJ08019.1]
GH5 (1): KUV82_03215 [QYJ07743.1]
GH10 (1): KUV82_09840 [QYJ06377.1]
GH13 (3): KUV82_03280 [QYJ07753.1]; KUV82_03310 [QYJ07758.1]; KUV82_03305 [QYJ07757.1]
GH15 (1): KUV82_10730 [QYJ06538.1]
GH16 (1): KUV82_03095 [QYJ07722.1]
GH23 (3): KUV82_09910 [QYJ08574.1]; KUV82_08890 [QYJ06203.1]; KUV82_12085 [QYJ06785.1]
GH24 (2): KUV82_04805 [QYJ08031.1]; KUV82_10020 [QYJ08576.1]
GH25 (1): KUV82_02945 [QYJ07694.1]
GH36 (1): KUV82_03340 [QYJ07763.1]
GH42 (1): KUV82_03330 [QYJ07761.1]
GH97 (1): KUV82_03315 [QYJ07759.1]
GH102 (1): KUV82_02620 [QYJ07633.1]
GH103 (1): KUV82_08205 [QYJ06076.1]
GH171 (1): KUV82_07960 [QYJ08544.1]
GH188 (1): KUV82_13510 [QYJ07038.1]
GT2 (5): KUV82_12570 [QYJ06865.1]; KUV82_12575 [QYJ06866.1]; KUV82_00460 [QYJ07235.1]; KUV82_10445 [QYJ06485.1]; KUV82_09750 [QYJ06360.1]
GT4 (11): KUV82_11570 (fragment) [QYJ06690.1]; KUV82_05035 [QYJ08072.1]; KUV82_00690 [QYJ07276.1]; KUV82_06220 [QYJ08287.1]; KUV82_05930 [QYJ08236.1]; KUV82_10205 [QYJ06443.1]; KUV82_00660 (fragment) [QYJ08446.1]; KUV82_12580 [QYJ06867.1]; KUV82_02015 [QYJ07523.1]; KUV82_01675 [QYJ07461.1]; KUV82_08780 [QYJ06184.1]
GT20 (1): KUV82_10725 [QYJ08587.1]
GT26 (2): KUV82_12560 [QYJ06863.1]; KUV82_09745 [QYJ06359.1]
GT28 (1): KUV82_04950 (MurG) [QYJ08059.1]
GT39 (1): KUV82_10440 [QYJ06484.1]
GT51 (4): KUV82_08720 [QYJ06173.1]; KUV82_05715 [QYJ08195.1]; KUV82_04300 (MtgA) [QYJ07938.1]; KUV82_13040 [QYJ06950.1]
GT119 (2): KUV82_07795 (RodA) [QYJ06001.1]; KUV82_04945 [QYJ08058.1]
GT121 (1): KUV82_01685 [QYJ07463.1]
GTnc (1): KUV82_04380 [QYJ07951.1]

This is Qipengyuania flava DP1N28-4.